1-deoxy-D-xylulose 5-phosphate biosynthesis in Streptomyces auratus AGR0001

Class: Metabolic intermediate biosynthesis. Proteins placed by automatic annotation (unreviewed entries).

Sub-pathway: 1-deoxy-D-xylulose 5-phosphate from D-glyceraldehyde 3-phosphate and pyruvate
Step 1 of 1: 1-deoxy-D-xylulose-5-phosphate synthase (EC 2.2.1.7). Genes: dxs (SU9_029430, J2K7D7), dxs (SU9_027190, A0A8B1PK45)
  D-glyceraldehyde 3-phosphate + pyruvate + H(+) = 1-deoxy-D-xylulose 5-phosphate + CO2 [RHEA:12605]
